# misc > cytochrome P450;misc > misc2;secondary metabolism

Organism: Chlamydomonas reinhardtii
Source: MapMan bin assignment (MapMan 3, JGI v5.5)

misc > cytochrome P450;misc > misc2;secondary metabolism > phenylpropanoids (2):
CHLRE_16g683550v5 CHLRE_01g039350v5

Parent bin: misc > cytochrome P450;misc
Child terms with annotated genes: misc > cytochrome P450;misc > misc2;secondary metabolism > phenylpropanoids (2)
